Organism: Manihot esculenta
Source: MapMan bin assignment (MapMan store resource 540)

Genes assigned to this bin (7):
- LOC110608459 (MORC family CW-type zinc finger protein 3)
- LOC110608183 (protein MICRORCHIDIA 2)
- LOC110605377 (protein MICRORCHIDIA 6)
- LOC110599819 (protein MICRORCHIDIA 7)
- LOC110626596 (protein MICRORCHIDIA 6)
- LOC110627437 (ATPase MORC2B)
- LOC110628359 (protein MICRORCHIDIA 7)

MapMan bin: Chromatin organisation > DNA methylation > RNA-directed DNA methylation (RdDM) pathway > auxiliary factor (MORC)
Identifier: 12.5.1.2
Parent bin: Chromatin organisation > DNA methylation > RNA-directed DNA methylation (RdDM) pathway
